# Methane metabolism - Xanthomonas hawaiiensis
KEGG pathway xha00680
Organism: Xanthomonas hawaiiensis (Prokaryotes > Bacteria > other Gammaproteobacteria > Xanthomonas)
Projected from a reference pathway through KEGG orthologs, so not all of it need apply to this organism.
Only part of this genome's gene assignments is listed here.
Class: Metabolism > Energy metabolism

Methane is metabolized principally by methanotrophs and methanogens in the global carbon cycle. Methanotrophs consume methane as the only source of carbon, while methanogens produce methane as a metabolic byproduct. Methylotrophs, which are microorganisms that can obtain energy for growth by oxidizing one-carbon compounds, such as methanol and methane, are situated between methanotrophs and methanogens. Methanogens can obtain energy for growth by converting a limited number of substrates to methane under anaerobic conditions. Three types of methanogenic pathways are known: CO2 to methane, methanol to methane, and acetate to methane. Methanogens use 2-mercaptoethanesulfonate (CoM; coenzyme M) as the terminal methyl carrier in methanogenesis and have four enzymes for CoM biosynthesis. Coenzyme B-Coenzyme M heterodisulfide reductase (Hdr), requiring for the final reaction steps of methanogenic pathway, is divided into two types: cytoplasmic HdrABC in most methanogens and membrane-bound HdrED in Methanosarcina species. In methanotrophs and methyltrophs methane is oxidized to form formaldehyde, which is at the diverging point for further oxidation to CO2 for energy source and assimilation for biosynthesis. There are three pathways that convert formaldehyde to C2 or C3 compounds: serine pathway, ribulose monophosphate pathway, and xylulose monophosphate pathway. The first two pathways are found in prokaryotes and the third is found in yeast. As a special case of methylotrophs, various amines can be used as carbon sources in trimethylamine metabolism.

## Serine biosynthesis, glycerate-3P => serine (module M00020, partly present)
Step 1: 3-Phospho-D-glycerate => 3-Phosphonooxypyruvate. 3-Phospho-D-glycerate + NAD+ <=> 3-Phosphonooxypyruvate + NADH + H+ (R01513, EC 1.1.1.95). Catalysed by D-3-phosphoglycerate dehydrogenase / 2-oxoglutarate reductase: PG878_02500.
Step 2: 3-Phosphonooxypyruvate => O-Phospho-L-serine. O-Phospho-L-serine + 2-Oxoglutarate <=> 3-Phosphonooxypyruvate + L-Glutamate (R04173, EC 2.6.1.52). Catalysed by phosphoserine aminotransferase: serC (PG878_09670).
Step 3: O-Phospho-L-serine => L-Serine. Reaction R00582.

## Further reactions
- 2-Phospho-D-glycerate <=> Phosphoenolpyruvate. 2-Phospho-D-glycerate <=> Phosphoenolpyruvate + H2O (R00658, EC 4.2.1.11). Catalysed by enolase 1/2/3: eno (PG878_12170).
- Phosphoenolpyruvate => Oxaloacetate. Orthophosphate + Oxaloacetate <=> H2O + Phosphoenolpyruvate + CO2 (R00345, EC 4.1.1.31). Catalysed by phosphoenolpyruvate carboxylase: ppc (PG878_17190).
- Acetate <=> Acetyl-CoA. ATP + Acetate + CoA <=> AMP + Diphosphate + Acetyl-CoA (R00235, EC 6.2.1.1). Catalysed by acetyl-CoA synthetase: acs (PG878_20320).
- 2-Phospho-D-glycerate <=> 3-Phospho-D-glycerate (R01518, EC 5.4.2.11). Catalysed by 2,3-bisphosphoglycerate-dependent phosphoglycerate mutase: gpmA (PG878_13425).
- Pyruvate => Phosphoenolpyruvate. ATP + Pyruvate + H2O <=> AMP + Phosphoenolpyruvate + Orthophosphate (R00199, EC 2.7.9.2). Catalysed by pyruvate, water dikinase: ppsA (PG878_10155).
- Formaldehyde <=> S-(Hydroxymethyl)glutathione. Glutathione + Formaldehyde <=> S-(Hydroxymethyl)glutathione (R06982, EC 4.4.1.22). Catalysed by S-(hydroxymethyl)glutathione synthase: gfa (PG878_16285).
- S-Formylglutathione => Formate. S-Formylglutathione + H2O <=> Formate + Glutathione (R00527, EC 3.1.2.12). Catalysed by S-formylglutathione hydrolase: fghA (PG878_16280).
